MapMan bin: Protein homeostasis > ubiquitin-proteasome system > 26S proteasome > 19S regulatory particle
Species: Dioscorea dumetorum
Database: MapMan bin assignment (PLAZA 5.0)
Identifier: 19.2.5.2
Parent bin: Protein homeostasis > ubiquitin-proteasome system > 26S proteasome
Child terms with annotated genes: Protein homeostasis > ubiquitin-proteasome system > 26S proteasome > 19S regulatory particle > ATPase components (11); Protein homeostasis > ubiquitin-proteasome system > 26S proteasome > 19S regulatory particle > non-ATPase components (23)

Protein homeostasis > ubiquitin-proteasome system > 26S proteasome > 19S regulatory particle > ATPase components (11):
- DDU500G0037
- DDU049G0027
- DDU253G0003
- DDU512G0274
- DDU059G0192
- DDU521G0397
- DDU506G0105
- DDU550G0344
- DDU124G0002
- DDU556G0817
- DDU506G0246

Protein homeostasis > ubiquitin-proteasome system > 26S proteasome > 19S regulatory particle > non-ATPase components (23):
- DDU002G0275
- DDU002G0466
- DDU164G0007
- DDU233G0009
- DDU233G0010
- DDU256G0229
- DDU273G0044
- DDU273G0088
- DDU421G0001
- DDU421G0094
- DDU422G0015
- DDU424G0010
- DDU506G0349
- DDU613G0668
- DDU643G0059
- DDU681G0230
- DDU681G0281
- DDU695G0023
- DDU734G0016
- DDU743G0097
- DDU743G0106
- DDU874G0013
- DDU879G0274
